Organism: Pseudozobellia thermophila. Proteins placed by automatic annotation (unreviewed entries).

Sub-pathway: L-valine from pyruvate
Step 1 of 4: acetolactate synthase (EC 2.2.1.6). Genes: SAMN04488513_11237 (A0A1M6N5W4), SAMN04488513_11239 (A0A1M6N6B8)
  2 pyruvate + H(+) = (2S)-2-acetolactate + CO2 [RHEA:25249]
Step 2 of 4: ketol-acid reductoisomerase (NADP(+)) (EC 1.1.1.86); ketol-acid reductoisomerase [NAD(P)(+)] (EC 1.1.1.383). Genes: ilvC (SAMN04488513_11240, A0A1M6N620)
  (2R)-2,3-dihydroxy-3-methylbutanoate + NADP(+) = (2S)-2-acetolactate + NADPH + H(+) [RHEA:22068]
  (2R,3R)-2,3-dihydroxy-3-methylpentanoate + NADP(+) = (S)-2-ethyl-2-hydroxy-3-oxobutanoate + NADPH + H(+) [RHEA:13493]
Step 3 of 4: dihydroxy-acid dehydratase (EC 4.2.1.9). Genes: ilvD (SAMN04488513_11236, A0A1M6N5R4)
  (2R,3R)-2,3-dihydroxy-3-methylpentanoate = (S)-3-methyl-2-oxopentanoate + H2O [RHEA:27694]
  (2R)-2,3-dihydroxy-3-methylbutanoate = 3-methyl-2-oxobutanoate + H2O [RHEA:24809]
Step 4 of 4: branched-chain-amino-acid transaminase (EC 2.6.1.42). Genes: SAMN04488513_103145 (A0A1M6HR82)
  L-valine + 2-oxoglutarate = 3-methyl-2-oxobutanoate + L-glutamate [RHEA:24813]
  L-isoleucine + 2-oxoglutarate = (S)-3-methyl-2-oxopentanoate + L-glutamate [RHEA:24801]
  L-leucine + 2-oxoglutarate = 4-methyl-2-oxopentanoate + L-glutamate [RHEA:18321]

Pathway: L-valine biosynthesis (amino-acid biosynthesis) in Pseudozobellia thermophila.
